LPS O-antigen biosynthesis in Salinimonas sediminis

Class: Bacterial outer membrane biogenesis. Proteins placed by automatic annotation (unreviewed entries).

Member: dTDP-4-dehydrorhamnose reductase (EC 1.1.1.133). Genes: rfbD (D0Y50_04190, A0A346NJD4)
  dTDP-beta-L-rhamnose + NADP(+) = dTDP-4-dehydro-beta-L-rhamnose + NADPH + H(+) [RHEA:21796]
Member: UDP-N-acetylglucosamine--undecaprenyl-phosphate N-acetylglucosaminephosphotransferase (EC 2.7.8.33). Genes: wecA (D0Y50_04230, A0A346NJE1)
  di-trans,octa-cis-undecaprenyl phosphate + UDP-N-acetyl-alpha-D-glucosamine = N-acetyl-alpha-D-glucosaminyl-di-trans,octa-cis-undecaprenyl diphosphate + UMP [RHEA:28090]
